Organism: Ilumatobacter coccineus YM16-304. Proteins placed by automatic annotation (unreviewed entries).

Sub-pathway: S-adenosyl-L-methionine from L-methionine
Step 1 of 1: methionine adenosyltransferase (EC 2.5.1.6). Genes: metK (YM304_20520, A0A6C7EEF8)
  L-methionine + ATP + H2O = S-adenosyl-L-methionine + phosphate + diphosphate [RHEA:21080]

Pathway: S-adenosyl-L-methionine biosynthesis (amino-acid biosynthesis) in Ilumatobacter coccineus YM16-304.
